Protein homeostasis > protein quality control > smallHsp holdase chaperone activities > class-C-VII protein
Populus trichocarpa, MapMan bin assignment (PLAZA 5.0)

Identifier: 19.1.8.7
Parent bin: Protein homeostasis > protein quality control > smallHsp holdase chaperone activities

Genes assigned to this bin (1):
- LOC7461973 (heat shock protein 21, chloroplastic)
